Oxidative phosphorylation - Silurus meridionalis (southern catfish)
KEGG pathway smeo00190
Organism: Silurus meridionalis (southern catfish) (Eukaryotes > Animals > Fishes > Siluriformes)
The steps and any description are KEGG's general ones. This genome's genes are matched to them by orthology.
Class: Metabolism > Energy metabolism

## Reactions
- Succinate + Quinone => Fumarate + Hydroquinone. Quinone + Succinate <=> Hydroquinone + Fumarate (R02164, EC 1.3.5.1). Catalysed by succinate dehydrogenase (ubiquinone) flavoprotein subunit: sdha (124382240); succinate dehydrogenase (ubiquinone) iron-sulfur subunit: sdhb (124402625); succinate dehydrogenase (ubiquinone) cytochrome b560 subunit: sdhc (124403339); succinate dehydrogenase (ubiquinone) membrane anchor subunit: sdhdb (124394518).
- Ubiquinone + NADH + H+ => Ubiquinol + NAD+. Ubiquinone + NADH + H+ + 4 H+ <=> Ubiquinol + NAD+ + 4 H+ (R11945, EC 7.1.1.2). Catalysed by NADH-ubiquinone oxidoreductase chain 1: ND1 (10079910); NADH-ubiquinone oxidoreductase chain 2: ND2 (10079898); NADH-ubiquinone oxidoreductase chain 3: ND3 (10079904); NADH-ubiquinone oxidoreductase chain 4: ND4 (10079906); NADH-ubiquinone oxidoreductase chain 4L: ND4L (10079905); NADH-ubiquinone oxidoreductase chain 5: ND5 (10079907); NADH-ubiquinone oxidoreductase chain 6: ND6 (10079908); NADH dehydrogenase (ubiquinone) Fe-S protein 1: ndufs1 (124391483); NADH dehydrogenase (ubiquinone) Fe-S protein 2: ndufs2 (124387130); NADH dehydrogenase (ubiquinone) Fe-S protein 3: ndufs3 (124379928); NADH dehydrogenase (ubiquinone) Fe-S protein 7: ndufs7 (124391540); NADH dehydrogenase (ubiquinone) Fe-S protein 8: ndufs8a (124399293); NADH dehydrogenase (ubiquinone) flavoprotein 1: ndufv1 (124382205); NADH dehydrogenase (ubiquinone) flavoprotein 2: ndufv2 (124403026).
- Ubiquinone + Succinate <=> Ubiquinol + Fumarate (R13223, EC 1.3.5.1). Catalysed by succinate dehydrogenase (ubiquinone) flavoprotein subunit: sdha; succinate dehydrogenase (ubiquinone) iron-sulfur subunit: sdhb.

## Other genes on the map
- uqcrfs1 (124380123): cytochrome b-c1 complex subunit Rieske, mitochondrial isoform X1 [K00411; EC 7.1.1.8]
- 124396126: cytochrome b-c1 complex subunit Rieske, mitochondrial-like [K00411; EC 7.1.1.8]
- CYTB (10079909): ubiquinol-cytochrome c reductase cytochrome b subunit [K00412]
- uqcrc1 (124391524): cytochrome b-c1 complex subunit 1, mitochondrial [K00414]
- uqcrc2b (124389302): cytochrome b-c1 complex subunit 2, mitochondrial [K00415]
- uqcrh (124387033): ubiquinol-cytochrome c reductase subunit 6 [K00416]
- uqcrb (124375949): ubiquinol-cytochrome c reductase subunit 7 [K00417]
- uqcrq (124386052): ubiquinol-cytochrome c reductase subunit 8 [K00418]
- uqcr10 (124398132): ubiquinol-cytochrome c reductase subunit 9 [K00419]
- uqcr11 (124402693): ubiquinol-cytochrome c reductase subunit 10 [K00420]
- ppa1a (124388903): inorganic pyrophosphatase 2, mitochondrial isoform X1 [K01507; EC 3.6.1.1]
- ppa1b (124396149): inorganic pyrophosphatase [K01507; EC 3.6.1.1]
- ppa2 (124396279): inorganic pyrophosphatase 2, mitochondrial isoform X1 [K01507; EC 3.6.1.1]
- 124375394: potassium-transporting ATPase alpha chain 1 [K01542; EC 7.2.2.19]
- 124378676: potassium-transporting ATPase subunit beta-like [K01543; EC 7.2.2.19]
- ATP8 (10079901): F-type H+-transporting ATPase subunit 8 [K02125]
- ATP6 (10079902): F-type H+-transporting ATPase subunit a [K02126]
- atp5pb (124399889): F-type H+-transporting ATPase subunit b [K02127]
- atp5mc3a (124383369): F-type H+-transporting ATPase subunit c [K02128]
- atp5mc3b (124393209): F-type H+-transporting ATPase subunit c [K02128]
- atp5mc1 (124396729): F-type H+-transporting ATPase subunit c [K02128]
- atp5mf (124376418): F-type H+-transporting ATPase subunit f [K02130]
- atp5pf (124378689): F-type H+-transporting ATPase subunit 6 [K02131]
- atp5f1a (124398224): F-type H+-transporting ATPase subunit alpha [K02132]
- atp5f1b (124391590): ATP synthase subunit beta, mitochondrial [K02133; EC 7.1.2.2]
- atp5f1d (124391308): F-type H+-transporting ATPase subunit delta [K02134]
- atp5f1e (124393070): F-type H+-transporting ATPase subunit epsilon [K02135]
- atp5f1c (124401042): F-type H+-transporting ATPase subunit gamma [K02136]
- atp5po (124383219): F-type H+-transporting ATPase subunit O [K02137]
- atp5pd (124397370): F-type H+-transporting ATPase subunit d [K02138]
- atp5mg (124378804): F-type H+-transporting ATPase subunit g [K02140]
- atp6v1h (124387330): V-type H+-transporting ATPase subunit H [K02144]
- atp6v1ab (124375340): V-type proton ATPase catalytic subunit A [K02145; EC 7.1.2.2]
- atp6v0d1 (124380136): V-type H+-transporting ATPase subunit d [K02146]
- atp6v1b2a (124390350): V-type H+-transporting ATPase subunit B [K02147]
- atp6v1b2b (124393861): V-type H+-transporting ATPase subunit B [K02147]
- atp6v1c1a (124375601): V-type H+-transporting ATPase subunit C [K02148]
- atp6v1c1b (124382209): V-type H+-transporting ATPase subunit C [K02148]
- atp6v1c2 (124390293): V-type H+-transporting ATPase subunit C [K02148]
- atp6v1d (124376498): V-type H+-transporting ATPase subunit D [K02149]
- atp6v1e1a (124385587): V-type H+-transporting ATPase subunit E [K02150]
- atp6v1e1b (124401050): V-type H+-transporting ATPase subunit E [K02150]
- atp6v1f (124401270): V-type H+-transporting ATPase subunit F [K02151]
- atp6v1g1 (124378738): V-type H+-transporting ATPase subunit G [K02152]
- atp6v0e1 (124392289): V-type H+-transporting ATPase subunit e [K02153]
- atp6v0e2 (124402721): V-type H+-transporting ATPase subunit e [K02153]
- si:ch73-173p19.2 (124375321): V-type H+-transporting ATPase subunit a [K02154]
- atp6v0a1b (124375389): V-type H+-transporting ATPase subunit a [K02154]
- atp6v0a2b (124380389): V-type H+-transporting ATPase subunit a [K02154]
- tcirg1b (124386077): V-type H+-transporting ATPase subunit a [K02154]
- atp6v0a2a (124393893): V-type H+-transporting ATPase subunit a [K02154]
- atp6v0a1a (124396706): V-type H+-transporting ATPase subunit a [K02154]
- atp6v0cb (124383948): V-type H+-transporting ATPase 16kDa proteolipid subunit [K02155]
- atp6v0ca (124397319): V-type H+-transporting ATPase 16kDa proteolipid subunit [K02155]
- COX1 (10079899): cytochrome c oxidase subunit I [K02256; EC 7.1.1.9]
- cox10 (124389318): protoheme IX farnesyltransferase, mitochondrial [K02257; EC 2.5.1.141]
- cox11 (124388912): cytochrome c oxidase assembly protein subunit 11 [K02258]
- cox15 (124381154): cytochrome c oxidase assembly protein COX15 homolog isoform X1 [K02259; EC 1.17.99.9]
- 124382930: cytochrome c oxidase assembly protein subunit 17 [K02260]
- COX2 (10079900): cytochrome c oxidase subunit 2 [K02261]
- COX3 (10079903): cytochrome c oxidase subunit 3 [K02262]
- 124399041: cytochrome c oxidase subunit 4 isoform 2, mitochondrial [K02263]
- 124392912: cytochrome c oxidase subunit 5A, mitochondrial [K02264]
- 124393779: cytochrome c oxidase subunit 5b [K02265]
- 124387371: cytochrome c oxidase subunit 6c [K02268]
- 124398080: cytochrome c oxidase subunit 7b [K02271]
- 124380847: cytochrome c oxidase subunit 7c [K02272]
- si:dkey-85n7.8 (124376578): cytochrome c oxidase subunit 8 [K02273]
- 124386110: cytochrome c oxidase subunit 8 [K02273]
- 124397996: cytochrome c oxidase subunit 8 [K02273]
- atp6v0b (124387833): V-type H+-transporting ATPase 21kDa proteolipid subunit [K03661]
- atp6ap1b (124398816): V-type H+-transporting ATPase S1 subunit [K03662]
- atp6ap1a (124399262): V-type H+-transporting ATPase S1 subunit [K03662]
- ndufs4 (124380756): NADH dehydrogenase (ubiquinone) Fe-S protein 4 [K03937]
- ndufs5 (124375734): NADH dehydrogenase (ubiquinone) Fe-S protein 5 [K03938]
- ndufs6 (124381802): NADH dehydrogenase (ubiquinone) Fe-S protein 6 [K03939]
- ndufv3 (124383346): NADH dehydrogenase (ubiquinone) flavoprotein 3 [K03944]
- ndufa1 (124386374): NADH dehydrogenase (ubiquinone) 1 alpha subcomplex subunit 1 [K03945]
- ndufa2 (124397773): NADH dehydrogenase (ubiquinone) 1 alpha subcomplex subunit 2 [K03946]
- ndufa3 (124384100): NADH dehydrogenase (ubiquinone) 1 alpha subcomplex subunit 3 [K03947]
- coxfa4b (124388552): NADH dehydrogenase (ubiquinone) 1 alpha subcomplex subunit 4 [K03948]
- coxfa4a (124397317): NADH dehydrogenase (ubiquinone) 1 alpha subcomplex subunit 4 [K03948]
- ndufa4l2a (124400069): NADH dehydrogenase (ubiquinone) 1 alpha subcomplex subunit 4 [K03948]
- ndufa5 (124401653): NADH dehydrogenase (ubiquinone) 1 alpha subcomplex subunit 5 [K03949]
- ndufa6 (124381798): NADH dehydrogenase (ubiquinone) 1 alpha subcomplex subunit 6 [K03950]
- ndufa7 (124400443): NADH dehydrogenase (ubiquinone) 1 alpha subcomplex subunit 7 [K03951]
- ndufa8 (124393056): NADH dehydrogenase (ubiquinone) 1 alpha subcomplex subunit 8 [K03952]
- ndufa9a (124386476): NADH dehydrogenase (ubiquinone) 1 alpha subcomplex subunit 9 [K03953]
- ndufa10 (124383326): NADH dehydrogenase (ubiquinone) 1 alpha subcomplex subunit 10 [K03954]
- ndufab1a (124378101): NADH dehydrogenase (ubiquinone) 1 alpha/beta subcomplex 1, acyl-carrier protein [K03955]
- ndufab1b (124396947): NADH dehydrogenase (ubiquinone) 1 alpha/beta subcomplex 1, acyl-carrier protein [K03955]
- ndufa11 (124391534): NADH dehydrogenase (ubiquinone) 1 alpha subcomplex subunit 11 [K03956]
- 124377247: NADH dehydrogenase (ubiquinone) 1 beta subcomplex subunit 1 [K03957]
- ndufb2 (124401167): NADH dehydrogenase (ubiquinone) 1 beta subcomplex subunit 2 [K03958]
- ndufb3 (124378998): NADH dehydrogenase (ubiquinone) 1 beta subcomplex subunit 3 [K03959]
- ndufb4 (124375373): NADH dehydrogenase (ubiquinone) 1 beta subcomplex subunit 4 [K03960]
- ndufb5 (124386327): NADH dehydrogenase (ubiquinone) 1 beta subcomplex subunit 5 [K03961]
- ndufb6 (124397068): NADH dehydrogenase (ubiquinone) 1 beta subcomplex subunit 6 [K03962]
- ndufb7 (124378445): NADH dehydrogenase (ubiquinone) 1 beta subcomplex subunit 7 [K03963]
- ndufb8 (124388736): NADH dehydrogenase (ubiquinone) 1 beta subcomplex subunit 8 [K03964]
- ndufb9 (124392241): NADH dehydrogenase (ubiquinone) 1 beta subcomplex subunit 9 [K03965]
- ndufb10 (124396919): NADH dehydrogenase (ubiquinone) 1 beta subcomplex subunit 10 [K03966]
- ndufc1 (124385834): NADH dehydrogenase (ubiquinone) 1 subunit C1 [K03967]
- ndufc2 (124394119): NADH dehydrogenase (ubiquinone) 1 subunit C2 [K03968]
- 124386954: cytochrome c [K08738]
- ndufb11 (124399788): NADH dehydrogenase (ubiquinone) 1 beta subcomplex subunit 11 [K11351]
- ndufa12 (124400728): NADH dehydrogenase (ubiquinone) 1 alpha subcomplex subunit 12 [K11352]
- ndufa13 (124402685): NADH dehydrogenase (ubiquinone) 1 alpha subcomplex subunit 13 [K11353]
- 124389349: phospholysine phosphohistidine inorganic pyrophosphate phosphatase [K11725; EC 3.6.1.1, 3.1.3.-]

## Modules complete in this genome
- NADH:ubiquinone oxidoreductase, mitochondria (M00142)
- NADH dehydrogenase (ubiquinone) Fe-S protein/flavoprotein complex, mitochondria (M00143)
- NADH dehydrogenase (ubiquinone) 1 alpha subcomplex (M00146)
- NADH dehydrogenase (ubiquinone) 1 beta subcomplex (M00147)
- Succinate dehydrogenase (ubiquinone) (M00148)
- Cytochrome bc1 complex respiratory unit (M00151)
- V-type ATPase, eukaryotes (M00160)
